L-methionine biosynthesis via de novo pathway in Lysobacter soli

Class: Amino-acid biosynthesis. Proteins placed by automatic annotation (unreviewed entries).

Sub-pathway: L-homoserine from L-aspartate
Step 1 of 3: aspartate kinase (EC 2.7.2.4); homoserine dehydrogenase (EC 1.1.1.3). Genes: DX912_16200 (A0A3D8V8E3)
  L-aspartate + ATP = 4-phospho-L-aspartate + ADP [RHEA:23776]
  L-homoserine + NAD(+) = L-aspartate 4-semialdehyde + NADH + H(+) [RHEA:15757]
  L-homoserine + NADP(+) = L-aspartate 4-semialdehyde + NADPH + H(+) [RHEA:15761]
Step 2 of 3: aspartate-semialdehyde dehydrogenase (EC 1.2.1.11). Genes: asd (DX912_01535, A0A3D8VKX0)
  L-aspartate 4-semialdehyde + phosphate + NADP(+) = 4-phospho-L-aspartate + NADPH + H(+) [RHEA:24284]
Step 3 of 3: homoserine dehydrogenase (EC 1.1.1.3). Genes: DX912_11195 (A0A3D8VCS3)
  L-homoserine + NAD(+) = L-aspartate 4-semialdehyde + NADH + H(+) [RHEA:15757]
  L-homoserine + NADP(+) = L-aspartate 4-semialdehyde + NADPH + H(+) [RHEA:15761]

Sub-pathway: L-methionine from L-homocysteine (MetH route)
Step 1 of 1: methionine synthase (EC 2.1.1.13). Genes: DX912_00780 (A0A3D8VK89)
  (6S)-5-methyl-5,6,7,8-tetrahydrofolate + L-homocysteine = (6S)-5,6,7,8-tetrahydrofolate + L-methionine [RHEA:11172]

Not placed at a step:
Other members. Genes: DX912_10680 (A0A3D8VCW1)
